Gluconeogenesis in Xenorhabdus beddingii

Class: Carbohydrate biosynthesis. Proteins placed by automatic annotation (unreviewed entries).

Member: pyruvate, water dikinase (EC 2.7.9.2). Genes: Xbed_01231 (A0A1Y2SNS2)
  pyruvate + ATP + H2O = phosphoenolpyruvate + AMP + phosphate + 2 H(+) [RHEA:11364]
Member: glucose-6-phosphate isomerase (EC 5.3.1.9). Genes: pgi (Xbed_02829, A0A1Y2SKH9)
  alpha-D-glucose 6-phosphate = beta-D-fructose 6-phosphate [RHEA:11816]
Member: triose-phosphate isomerase (EC 5.3.1.1). Genes: tpiA (Xbed_03078, A0A1Y2SKQ8)
  D-glyceraldehyde 3-phosphate = dihydroxyacetone phosphate [RHEA:18585]
Member: phosphoenolpyruvate carboxykinase (ATP) (EC 4.1.1.49). Genes: pckA (Xbed_01405, A0A1Y2SS59)
  oxaloacetate + ATP = phosphoenolpyruvate + ADP + CO2 [RHEA:18617]
